A KEGG organism pathway
Organism: Streptomyces rapamycinicus (Prokaryotes > Bacteria > Actinomycetota > Streptomyces)
The steps and any description are KEGG's general ones. This genome's genes are matched to them by orthology.

## Reaction sequence 1
Step 1: L-Glutamate => gamma-L-Glutamyl-L-cysteine. ATP + L-Glutamate + L-Cysteine <=> ADP + Orthophosphate + gamma-L-Glutamyl-L-cysteine (R00894, EC 6.3.2.2). Catalysed by glutamate---cysteine ligase: M271_04960.
Step 2: gamma-L-Glutamyl-L-cysteine => Glutathione. ATP + gamma-L-Glutamyl-L-cysteine + Glycine <=> ADP + Orthophosphate + Glutathione (R00497, EC 6.3.2.3). Catalysed by glutathione synthase: M271_13130.

## Further reactions
5-Oxoproline => L-Glutamate. ATP + 5-Oxoproline + 2 H2O <=> ADP + Orthophosphate + L-Glutamate (R00251, EC 3.5.2.9). Catalysed by 5-oxoprolinase (ATP-hydrolysing): M271_43460; 5-oxoprolinase (ATP-hydrolysing) subunit A: M271_41530, M271_43490; 5-oxoprolinase (ATP-hydrolysing) subunit B: M271_41535.
Glutathione => Glutathione disulfide. Hydrogen peroxide + 2 Glutathione <=> Glutathione disulfide + 2 H2O (R00274, EC 1.11.1.9). Catalysed by glutathione peroxidase: M271_06920.
Glutathione => Cys-Gly + L-Glutamate. Glutathione + H2O <=> Cys-Gly + L-Glutamate (R00494, EC 3.4.19.13). Catalysed by gamma-glutamyltranspeptidase / glutathione hydrolase: M271_13415, M271_19480.
Cys-Gly => Glycine + L-Cysteine. Cys-Gly + H2O <=> L-Cysteine + Glycine (R00899, EC 3.4.11.1, 3.4.11.2). Catalysed by leucyl aminopeptidase: M271_35500; aminopeptidase N: M271_31995, M271_32015, M271_36310.
Glutathione + L-Amino acid => (5-L-Glutamyl)-L-amino acid + Cys-Gly. Glutathione + L-Amino acid <=> Cys-Gly + (5-L-Glutamyl)-L-amino acid (R01262, EC 2.3.2.2). Catalysed by gamma-glutamyltranspeptidase / glutathione hydrolase: M271_13415, M271_19480.
R-S-Glutathione => R-S-Cysteinylglycine + L-Glutamate. R-S-Glutathione + H2O <=> R-S-Cysteinylglycine + L-Glutamate (R03916, EC 2.3.2.2). Catalysed by gamma-glutamyltranspeptidase / glutathione hydrolase: M271_13415, M271_19480.
R-S-Cysteinylglycine => S-Substituted L-cysteine + Glycine. R-S-Cysteinylglycine + H2O <=> S-Substituted L-cysteine + Glycine (R04951, EC 3.4.11.1, 3.4.11.2). Catalysed by leucyl aminopeptidase: M271_35500; aminopeptidase N: M271_31995, M271_32015, M271_36310.
NADP+ => NADPH. Isocitrate + NADP+ <=> 2-Oxoglutarate + CO2 + NADPH + H+ (R00267, EC 1.1.1.42). Catalysed by isocitrate dehydrogenase: M271_10810.
NADP+ => NADPH. 6-Phospho-D-gluconate + NADP+ <=> D-Ribulose 5-phosphate + CO2 + NADPH + H+ (R01528, EC 1.1.1.44). Catalysed by 6-phosphogluconate dehydrogenase: M271_05440, M271_11715, M271_25130.
NADP+ => NADPH. beta-D-Glucose 6-phosphate + NADP+ <=> D-Glucono-1,5-lactone 6-phosphate + NADPH + H+ (R02736, EC 1.1.1.363, 1.1.1.49). Catalysed by glucose-6-phosphate 1-dehydrogenase: M271_11710, M271_31795, M271_36660.
Putrescine => Spermidine. S-Adenosylmethioninamine + Putrescine <=> 5'-Methylthioadenosine + Spermidine (R01920, EC 2.5.1.16). Catalysed by spermidine synthase: M271_23860.
Cadaverine => Aminopropylcadaverine. S-Adenosylmethioninamine + Cadaverine <=> 5'-Methylthioadenosine + Aminopropylcadaverine (R08359, EC 2.5.1.16). Catalysed by spermidine synthase: M271_23860.

This pathway is Glutathione metabolism - Streptomyces rapamycinicus.
KEGG pathway src00480
Class: Metabolism > Metabolism of other amino acids

## Modules complete in this genome
Glutathione biosynthesis, glutamate => glutathione (M00118)
